Starch and sucrose metabolism - Corynebacterium silvaticum
KEGG pathway csil00500
Organism: Corynebacterium silvaticum (Prokaryotes > Bacteria > Actinomycetota > Corynebacterium)
Projected from a reference pathway through KEGG orthologs, so not all of it need apply to this organism.
Class: Metabolism > Carbohydrate metabolism

## Trehalose biosynthesis, D-glucose-1P => trehalose (module M00565, partly present)
(1) D-Glucose 1-phosphate => ADP-glucose. ATP + D-Glucose 1-phosphate <=> Diphosphate + ADP-glucose (R00948, EC 2.7.7.27). Catalysed by glucose-1-phosphate adenylyltransferase: CBE74_04840.
(2) ADP-glucose => Amylose. Reaction R02421. No gene is listed for this step.
(3) Amylose <=> Starch (R02110, EC 2.4.1.18). Catalysed by 1,4-alpha-glucan branching enzyme: CBE74_05185.
(4) Starch => Maltodextrin. Starch + n H2O <=> (n+1) Maltodextrin (R11261, EC 3.2.1.68). Catalysed by isoamylase: CBE74_08070.
(5) Maltodextrin <=> 1-alpha-D-[(1->4)-alpha-D-Glucosyl](n-1)-alpha-D-glucopyranoside. Reaction R01824. No gene is listed for this step.
(6) 1-alpha-D-[(1->4)-alpha-D-Glucosyl](n-1)-alpha-D-glucopyranoside => alpha,alpha-Trehalose. Reaction R11256. No gene is listed for this step.

## Glycogen degradation, glycogen => glucose-6P (module M00855, partly present)
(1) Starch => D-Glucose 1-phosphate. Starch + Orthophosphate <=> Amylose + D-Glucose 1-phosphate (R02111, EC 2.4.1.1). Catalysed by glycogen phosphorylase: CBE74_07970; 4-alpha-glucanotransferase: CBE74_08820.
(2) D-Glucose 1-phosphate <=> D-Glucose 6-phosphate (R08639, EC 5.4.2.2). Catalysed by phosphoglucomutase: CBE74_09570.

## Further reactions
  D-Glucose 1-phosphate => UDP-glucose. UTP + D-Glucose 1-phosphate <=> Diphosphate + UDP-glucose (R00289, EC 2.7.7.9). Catalysed by UTP--glucose-1-phosphate uridylyltransferase: CBE74_04135.
  D-Glucose => D-Glucose 6-phosphate. ATP + D-Glucose <=> ADP + D-Glucose 6-phosphate (R00299, EC 2.7.1.2). Catalysed by glucokinase: CBE74_08315.
  D-Glucose 6-phosphate <=> D-Fructose 6-phosphate (R00771, EC 5.3.1.9). Catalysed by glucose-6-phosphate isomerase: CBE74_03990.
  UDP-glucose + D-Glucose 6-phosphate => alpha,alpha'-Trehalose 6-phosphate. UDP-glucose + alpha-D-Glucose 6-phosphate <=> UDP + alpha,alpha'-Trehalose 6-phosphate (R02737, EC 2.4.1.15). Catalysed by trehalose 6-phosphate synthase: CBE74_10085.
  alpha,alpha'-Trehalose 6-phosphate => alpha,alpha-Trehalose. alpha,alpha'-Trehalose 6-phosphate + H2O <=> alpha,alpha-Trehalose + Orthophosphate (R02778, EC 3.1.3.12). Catalysed by trehalose 6-phosphate phosphatase: CBE74_10095.
  alpha,alpha-Trehalose => alpha,alpha'-Trehalose 6-phosphate. alpha,alpha-Trehalose + Protein N(pi)-phospho-L-histidine <=> alpha,alpha'-Trehalose 6-phosphate + Protein histidine (R02780, EC 2.7.1.201). Catalysed by sugar PTS system EIIA component: CBE74_00100, CBE74_00830.
  D-Glucose 1-phosphate + ADP-glucose => alpha-Maltose 1-phosphate. ADP-glucose + D-Glucose 1-phosphate <=> ADP + alpha-Maltose 1-phosphate (R11530, EC 2.4.1.342). Catalysed by alpha-maltose-1-phosphate synthase: CBE74_04835.
  alpha-Maltose 1-phosphate => Amylose. alpha-Maltose 1-phosphate + Amylose(n) <=> Orthophosphate + Amylose(n+2) (R09994, EC 2.4.99.16). Catalysed by starch synthase (maltosyl-transferring): CBE74_05190.
  Maltose => Maltose 6'-phosphate. Protein N(pi)-phospho-L-histidine + Maltose <=> Protein histidine + Maltose 6'-phosphate (R04111, EC 2.7.1.208). Catalysed by sugar PTS system EIIA component: CBE74_00100, CBE74_00830.
  Maltose => D-Glucose + Amylose. Amylose + n D-Glucose <=> n Maltose (R05196, EC 2.4.1.25). Catalysed by 4-alpha-glucanotransferase: CBE74_08820.
  Sucrose => D-Glucose + D-Fructose. Sucrose + H2O <=> D-Fructose + D-Glucose (R00801, EC 3.2.1.26). Catalysed by beta-fructofuranosidase: CBE74_04825.
  Sucrose 6-phosphate => D-Fructose + D-Glucose 6-phosphate. Sucrose 6-phosphate + H2O <=> D-Fructose + D-Glucose 6-phosphate (R03921, EC 3.2.1.26). Catalysed by beta-fructofuranosidase: CBE74_04825.
